Longevity regulating pathway - multiple species - Anopheles darlingi (American malaria mosquito)
KEGG pathway adar04213
Organism: Anopheles darlingi (American malaria mosquito) (Eukaryotes > Animals > Insects > Diptera)
Genes are placed on KEGG's reference pathway by orthology. The organism may not use every step.
Only part of this genome's gene assignments is listed here.
Class: Organismal Systems > Aging

[Interactions and regulation (reference wiring, genes placed by orthology)]
125953577 [INS] activates 125953549 [INSR].
Ras85D activates Pi3K92E/Pi3K21B.
Pi3K92E/Pi3K21B activates Phosphatidylinositol-3,4,5-trisphosphate.
Phosphatidylinositol-3,4,5-trisphosphate activates Akt.
Akt activates rut group (rut, Adcy2, Ac3, Adcy8, Ac13E).
Akt inhibits foxo by phosphorylation.
Akt activates Tor/raptor by phosphorylation.
Akt indirectly activates 125958416 [PRKAA]/125959049 [PRKAB].
rut group activates 3',5'-Cyclic AMP.
125958416 [PRKAA]/125959049 [PRKAB] inhibits Tor/raptor.
foxo induces expression of Sod2, 125956017 [katE] and Atg5.
foxo induces expression of Sod2/Sod1/125955319 [SOD1] and 125949726 [HSPA1_6_8]/125949728 [HSPA1_6_8]/125957675 [CRYAB].
Tor/raptor inhibits Thor.
Thor induces expression of Sod2/Sod1/125955319 [SOD1] and 125949726 [HSPA1_6_8]/125949728 [HSPA1_6_8]/125957675 [CRYAB].
125953549 [INSR] activates Pi3K92E.
Pi3K92E activates Phosphatidylinositol-3,4,5-trisphosphate.
fkh induces expression of Sod2 and 125956017 [katE].
Ras85D activates ACXD.
ACXD activates 3',5'-Cyclic AMP.

[Genes]
Pi3K92E (125953404): phosphatidylinositol-4,5-bisphosphate 3-kinase catalytic subunit alpha/beta/delta [K00922; EC 2.7.1.153]
ACXD (125957085): adenylate cyclase [K01768; EC 4.6.1.1]
Pi3K21B (125957639): phosphoinositide-3-kinase regulatory subunit alpha/beta/delta [K02649]
125949726: heat shock protein 70 B2 [K03283]
125949728: heat shock protein 70 B2 [K03283]
125956017: catalase [K03781; EC 1.11.1.6]
Akt (125950227): RAC serine/threonine-protein kinase [K04456; EC 2.7.11.1]
125953577: insulin [K04526]
125953549: insulin receptor [K04527; EC 2.7.10.1]
Sod2 (125956126): superoxide dismutase, Fe-Mn family [K04564; EC 1.15.1.1]
125955319: superoxide dismutase [Cu-Zn] [K04565; EC 1.15.1.1]
Sod1 (125956184): superoxide dismutase [Cu-Zn] isoform X1 [K04565; EC 1.15.1.1]
HDAC1 (125954455): histone deacetylase 1/2 [K06067; EC 3.5.1.98]
125958416: 5'-AMP-activated protein kinase, catalytic alpha subunit [K07198; EC 2.7.11.31]
125959049: 5'-AMP-activated protein kinase subunit beta-1-like [K07199]
Tor (125951601): serine/threonine-protein kinase mTOR [K07203; EC 2.7.11.1]
raptor (125951752): regulatory associated protein of mTOR [K07204]
Ras85D (125949428): GTPase KRas [K07827]
fkh (125949324): forkhead box protein A2, hepatocyte nuclear factor 3-beta [K08035]
rut (125948055): adenylate cyclase 1 [K08041; EC 4.6.1.1]
Adcy2 (125956919): adenylate cyclase 2 [K08042; EC 4.6.1.1]
Ac3 (125951336): adenylate cyclase 3 [K08043; EC 4.6.1.1]
Adcy8 (125959653): adenylate cyclase 8 [K08048; EC 4.6.1.1]
Ac13E (125957009): adenylate cyclase 9 [K08049; EC 4.6.1.1]
Atg5 (125954332): autophagy-related protein 5 [K08339]
foxo (125948167): forkhead box protein O3 [K09408]
125957675: protein lethal(2)essential for life-like [K09542]
Thor (125948738): eukaryotic translation initiation factor 4E binding protein 2 [K18644]
